Pathway: Vancomycin resistance - Agromyces archimandritae
KEGG pathway aarc01502
Organism: Agromyces archimandritae (Prokaryotes > Bacteria > Actinomycetota > Agromyces)
Projected from a reference pathway through KEGG orthologs, so not all of it need apply to this organism.
Class: Human Diseases > Drug resistance: antimicrobial

[Genes]
- G127AT_07815: ATP-grasp domain-containing protein [K01921; EC 6.3.2.4]
- G127AT_14450: D-alanine--D-alanine ligase [K01921; EC 6.3.2.4]
- alr (G127AT_04370): alanine racemase [K01775; EC 5.1.1.1]
- G127AT_01195: UDP-N-acetylmuramoyl-tripeptide--D-alanyl-D-alanine ligase [K01929; EC 6.3.2.10]
- G127AT_01190: phospho-N-acetylmuramoyl-pentapeptide-transferase [K01000; EC 2.7.8.13]
- G127AT_01175: UDP-N-acetylglucosamine--N-acetylmuramyl-(pentapeptide) pyrophosphoryl-undecaprenol N-acetylglucosamine transferase [K02563; EC 2.4.1.227]
- G127AT_09345: M15 family metallopeptidase [K07260; EC 3.4.17.14]
